Hexose metabolism in Hymenobacter mucosus

Class: Carbohydrate metabolism. Proteins placed by automatic annotation (unreviewed entries).

Member: aldose 1-epimerase (EC 5.1.3.3). Genes: SAMN06269173_104103 (A0A238XH22), SAMN06269173_10990 (A0A238ZRM8)
  alpha-D-glucose = beta-D-glucose [RHEA:10264]
